Organism: Alkalispirillum mobile. Proteins placed by automatic annotation (unreviewed entries).

Sub-pathway: S-adenosyl-L-methionine from L-methionine
Step 1 of 1: methionine adenosyltransferase (EC 2.5.1.6). Genes: metK (DFR31_2686, A0A498BTW1)
  L-methionine + ATP + H2O = S-adenosyl-L-methionine + phosphate + diphosphate [RHEA:21080]

Pathway: S-adenosyl-L-methionine biosynthesis (amino-acid biosynthesis) in Alkalispirillum mobile.
